Folate biosynthesis in Halorhodospira halophila SL1
Subsystem of EMBL GEMs Halorhodospira halophila SL1, a genome-scale metabolic model of Halorhodospira halophila SL1. It holds 3 reactions and 3 genes.
The model file names no subsystems; reactions are grouped by the subsystem or pathway that their identifiers have in BiGG, VMH, KEGG or MetaCyc, so a group may be only a fragment of its pathway.

1. Dihydroneopterin aldolase (DHNPA_1)
   Dihydroneopterin => Glycolaldehyde + 2 Amino 4 hydroxy 6 hydroxymethyl 7 8 dihydropteridine  (cytosol)
   Genes: WP_011815129.1

2. Dihydropteroate synthase (DHPS)
   4-Aminobenzoate + 2 Amino 4 hydroxy 6 hydroxymethyl 7 8 dihydropteridine => Dihydropteroate + H2O  (cytosol)
   Genes: WP_011814555.1

3. PABB, EC 2.6.1.85
   Chorismate + Ammonium => 4-amino-4-deoxychorismate + H2O  (cytosol)
   Genes: WP_011814994.1